Protein biosynthesis > mRNA quality control > Exon Junction complex (EJC) > peripheral components > component RNPS1
Oryza alta, MapMan bin assignment (PLAZA 5.0)

Identifier: 17.3.1.2.1
Parent bin: Protein biosynthesis > mRNA quality control > Exon Junction complex (EJC) > peripheral components

Genes assigned to this bin (4):
- GWHGAZTO007038
- GWHGAZTO032361
- GWHGAZTO059366
- GWHGAZTO081422
